Chorismate biosynthesis in Aphanothece sacrum FPU1

Class: Metabolic intermediate biosynthesis. Proteins placed by automatic annotation (unreviewed entries).

Sub-pathway: chorismate from D-erythrose 4-phosphate and phosphoenolpyruvate
Step 2 of 7: 3-dehydroquinate synthase (EC 4.2.3.4). Genes: aroB (AsFPU1_0884, A0A401IDW7)
  7-phospho-2-dehydro-3-deoxy-D-arabino-heptonate = 3-dehydroquinate + phosphate [RHEA:21968]
Step 3 of 7: 3-dehydroquinate dehydratase (EC 4.2.1.10). Genes: aroQ (AsFPU1_2982, A0A401IJU8)
  3-dehydroquinate = 3-dehydroshikimate + H2O [RHEA:21096]
Step 4 of 7: shikimate dehydrogenase (NADP(+)) (EC 1.1.1.25). Genes: aroE (AsFPU1_1430, A0A401IFP5)
  shikimate + NADP(+) = 3-dehydroshikimate + NADPH + H(+) [RHEA:17737]
Step 5 of 7: shikimate kinase (EC 2.7.1.71). Genes: aroK (AsFPU1_3364, A0A401IL27)
  shikimate + ATP = 3-phosphoshikimate + ADP + H(+) [RHEA:13121]
Step 6 of 7: 3-phosphoshikimate 1-carboxyvinyltransferase (EC 2.5.1.19). Genes: aroA (AsFPU1_3453, A0A401ILA3)
  3-phosphoshikimate + phosphoenolpyruvate = 5-O-(1-carboxyvinyl)-3-phosphoshikimate + phosphate [RHEA:21256]
Step 7 of 7: chorismate synthase (EC 4.2.3.5). Genes: aroC (AsFPU1_1137, A0A401IEP0)
  5-O-(1-carboxyvinyl)-3-phosphoshikimate = chorismate + phosphate [RHEA:21020]
